A KEGG organism pathway
Organism: Rhodomicrobium lacus (Prokaryotes > Bacteria > Alphaproteobacteria > Rhodomicrobium)
Derived from the reference map by orthology, which does not show that the pathway is active here.
Only part of this genome's gene assignments is listed here.

[Reactions]
* di-trans,poly-cis-Undecaprenyl diphosphate => di-trans,poly-cis-Undecaprenyl phosphate. di-trans,poly-cis-Undecaprenyl diphosphate + H2O <=> di-trans,poly-cis-Undecaprenyl phosphate + Orthophosphate (R05627, EC 3.6.1.27). Catalysed by undecaprenyl-diphosphatase: QMO75_10310; undecaprenyl-diphosphatase: QMO75_08205.

This pathway is Teichoic acid biosynthesis - Rhodomicrobium lacus.
KEGG pathway rlac00552
Class: Metabolism > Glycan biosynthesis and metabolism
